Organism: Lonicera japonica
Source: MapMan bin assignment (PLAZA 5.0)

Genes assigned to this bin (1):
- Lj2A991G80

MapMan bin: Chromatin organisation > post-translational histone modification > histone deacetylation > HD1 histone deacetylase family > class-I histone deacetylase activities > HDA9-PWR deacetylation complex > deacetylase component HDA9
Identifier: 12.3.2.1.1.1.1
Parent bin: Chromatin organisation > post-translational histone modification > histone deacetylation > HD1 histone deacetylase family > class-I histone deacetylase activities > HDA9-PWR deacetylation complex
